Protein lipoylation via endogenous pathway in Solemya velesiana gill symbiont

Class: Protein modification. Proteins placed by automatic annotation (unreviewed entries).

Sub-pathway: protein N(6)-(lipoyl)lysine from octanoyl-[acyl-carrier-protein]
Step 1 of 2: lipoyl(octanoyl) transferase (EC 2.3.1.181). Genes: lipB (BOW51_00590, A0A1T2KY58)
  octanoyl-[ACP] + L-lysyl-[protein] = N(6)-octanoyl-L-lysyl-[protein] + holo-[ACP] + H(+) [RHEA:17665]
Step 2 of 2: lipoyl synthase (EC 2.8.1.8). Genes: lipA (BOW51_00595, A0A1T2KY64)
  [[Fe-S] cluster scaffold protein carrying a second [4Fe-4S](2+) cluster] + N(6)-octanoyl-L-lysyl-[protein] + 2 oxidized [2Fe-2S]-[ferredoxin] + 2 S-adenosyl-L-methionine + 4 H(+) = [[Fe-S] cluster scaffold protein] + N(6)-[(R)-dihydrolipoyl]-L-lysyl-[protein] + 4 Fe(3+) + 2 hydrogen sulfide + 2 5'-deoxyadenosine + 2 L-methionine + 2 reduced [2Fe-2S]-[ferredoxin] [RHEA:16585]
